Oxidative phosphorylation in Brevibacterium ravenspurgense

Class: Energy metabolism. Proteins placed by automatic annotation (unreviewed entries).

Member: cytochrome-c oxidase (EC 7.1.1.9). Genes: ctaD (Bravens_01283, A0A150H8B3)
  4 Fe(II)-[cytochrome c] + O2 + 8 H(+)(in) = 4 Fe(III)-[cytochrome c] + 2 H2O + 4 H(+)(out) [RHEA:11436]
